TCA cycle in Flavisolibacter ginsengisoli DSM 18119
Subsystem of EMBL GEMs Flavisolibacter ginsengisoli DSM 18119, a genome-scale metabolic model of Flavisolibacter ginsengisoli DSM 18119. It holds 3 reactions and 2 genes.
The model file names no subsystems; reactions are grouped by the subsystem or pathway that their identifiers have in BiGG, VMH, KEGG or MetaCyc, so a group may be only a fragment of its pathway.

1. 2-oxoglutarate synthase (rev), EC 1.2.7.3
   2-Oxoglutarate + CoA + H+ + Oxidized ferredoxin => CO2 + Succinyl-CoA + Reduced ferredoxin  (cytosol)

2. Pyruvate dehydrogenase (dihydrolipoamide dehydrogenase) reversible, EC 1.8.1.4
   NAD+ + Dihydrolipoamide => H+ + NADH + Lipoamide  (cytosol)
   Genes: WP_072835405.1

3. Oxoglutarate dehydrogenase (lipoamide), EC 1.2.4.2
   2-Oxoglutarate + H+ + Lipoamide <=> CO2 + S Succinyldihydrolipoamide  (cytosol)
   Genes: WP_072833916.1

Genes: WP_072833916.1, WP_072835405.1